Organism: Chryseobacterium geocarposphaerae. Proteins placed by automatic annotation (unreviewed entries).

Sub-pathway: FMN from riboflavin (ATP route)
Step 1 of 1: riboflavin kinase (EC 2.7.1.26); FAD synthase (EC 2.7.7.2). Genes: CLV73_0983 (A0A2M9C817)
  riboflavin + ATP = FMN + ADP + H(+) [RHEA:14357]
  FMN + ATP + H(+) = FAD + diphosphate [RHEA:17237]

Pathway: FMN biosynthesis (cofactor biosynthesis) in Chryseobacterium geocarposphaerae.
